Pathway: Exopolysaccharide biosynthesis - Psychrobacter sp. DAB_AL43B
KEGG pathway psyc00543
Organism: Psychrobacter sp. DAB_AL43B (Prokaryotes > Bacteria > other Gammaproteobacteria > Psychrobacter)
Genes are placed on KEGG's reference pathway by orthology. The organism may not use every step.
Class: Metabolism > Glycan biosynthesis and metabolism

Extracellular polysaccharides or exopolysaccharides (EPS) are diverse macromolecules synthesized by microorganisms and secreted into the surrounding environment. Major parts of biofilms for bacterial communities are formed by exopolysaccharides, such as colonic acid, alginate, Psl polysaccharide, poly-N-acetyl-glucosamine and vibrio polysaccharide. Other examples of EPSs include amylovoran and stewartan in plant-pathogenic bacteria, as well as industrially used xanthan.

## Genes
cysE (DABAL43B_1612): serine O-acetyltransferase [K00640; EC 2.3.1.30]
